cytokinins 9-N-glucoside biosynthesis

Organism: Solanum melongena
Source: EggplantCyc enzyme list, placed on PMN pathways by enzyme name (computationally predicted pathway/genome database)

Identifier: PWY-2901
Pathway class: Cytokinin Biosynthesis; Metabolic Clusters
Evidence in the reference record: experimental
References: PMID 15342621

Summary (from the reference record of this pathway):
Several types of cytokinins conjugation exist which render cytokinins inactive. When plants are subjected to high levels of cytokinin application, high levels of N-glucosides are detected. In contrast to the O-glucosides, the 7-N- and 9-N-glucosides are resistant to glucosidases, and this feature, together with their accimilation in the plant, has led to the suggestion that N-glucosylation is involved in detoxification [PMID 15342621].

Steps:
1. UDP-α-D-glucose + cis-zeatin => H+ + cis-zeatin-9-N-glucoside + UDP (EC 2.4.1; RXN-4734)
   enzyme: cis-zeatin UDP glycosyltransferase, encoded by SME2.5_07712.1_G00005.1
2. UDP-α-D-glucose + kinetin => H+ + kinetin-9-N-glucoside + UDP (EC 2.4.1; RXN-4732)
   enzyme: kinetin UDP glycosyltransferase, encoded by SME2.5_07712.1_G00005.1
3. UDP-α-D-glucose + benzyladenine => H+ + benzyladenine-9-N-glucoside + UDP (EC 2.4.1; RXN-4730)
   enzyme: benzyladenine UDP glycosyltransferase, encoded by SME2.5_07712.1_G00005.1
4. UDP-α-D-glucose + N6-dimethylallyladenine => H+ + isopentenyladenine-9-N-glucoside + UDP (EC 2.4.1; RXN-4728)
   enzyme: isopentenyladenine UDP glycosyltransferase, encoded by SME2.5_07712.1_G00005.1
5. UDP-α-D-glucose + dihydrozeatin => H+ + dihydrozeatin-9-N-glucoside + UDP (EC 2.4.1; RXN-4725)
   enzyme: dihydrozeatin UDP glycosyltransferase, encoded by SME2.5_07712.1_G00005.1
6. UDP-α-D-glucose + trans-zeatin => H+ + trans-zeatin-9-N-glucoside + UDP (EC 2.4.1; RXN-4722)
   enzyme: trans-zeatin UDP glycosyltransferase, encoded by SME2.5_07712.1_G00005.1

Genes (1): SME2.5_07712.1_G00005.1
